L-phenylalanine degradation in Rhizobium johnstonii 3841

Class: Amino-acid degradation. Proteins placed by automatic annotation (unreviewed entries).

Sub-pathway: acetoacetate and fumarate from L-phenylalanine
Step 1 of 6: phenylalanine 4-monooxygenase (EC 1.14.16.1). Genes: phhA (RL1860, Q1MI56)
  (6R)-L-erythro-5,6,7,8-tetrahydrobiopterin + L-phenylalanine + O2 = (4aS,6R)-4a-hydroxy-L-erythro-5,6,7,8-tetrahydrobiopterin + L-tyrosine [RHEA:20273]
